# RNA polymerase - Luteipulveratus mongoliensis
KEGG pathway lmoi03020
Organism: Luteipulveratus mongoliensis (Prokaryotes > Bacteria > Actinomycetota > Luteipulveratus)
Derived from the reference map by orthology, which does not show that the pathway is active here.
Class: Genetic Information Processing > Transcription

Genes
  VV02_21005: DNA-directed RNA polymerase subunit alpha [K03040; EC 2.7.7.6]
  VV02_21430: DNA-directed RNA polymerase subunit beta [K03043; EC 2.7.7.6]
  VV02_21425: DNA-directed RNA polymerase subunit beta' [K03046; EC 2.7.7.6]
  VV02_14045: DNA-directed RNA polymerase subunit omega [K03060; EC 2.7.7.6]
